Organism: Brassica oleracea

Inferred computationally, by protein orthology, from the curated rice pathway; names of forms and residue numbers follow that pathway's proteins.

Steps (the source gives no order; links and order are inferred where one step's product is used by another):

Step 1: Synthesis of SAM
Equation: L-Met + H2O + ATP -> PPi + AdoMet + Pi
Location: cytosol
Catalyst: SAM Synthase, methionine adenosyltransferase activity (EC 2.5.1.6)
Where:
  L-Met = L-methionine zwitterion
  AdoMet = S-adenosyl-L-methionine zwitterion
  SAM Synthase = any of LOC106342828, Homologues of SAM Synthase
  Homologues of SAM Synthase = any of LOC106318288, LOC106335490
Leads to: step 2

Step 2: Synthesis of nicotianamine
Equation: AdoMet -> 5'-methylthioadenosine + nicotianamine
Location: cytosol
Catalyst: Homologues of NAS2, nicotianamine synthase activity (EC 2.5.1.43)
Where:
  5'-methylthioadenosine = 5'-S-methyl-5'-thioadenosine
  nicotianamine = (S,S,S)-nicotianamine
  Homologues of NAS2 = any of LOC106327744, LOC106316021, LOC106329314, Bo1g103830, LOC106325609, LOC106294597, LOC106315343, LOC106310962

Genes (11): Bo1g103830, LOC106294597, LOC106310962, LOC106315343, LOC106316021, LOC106318288, LOC106325609, LOC106327744, LOC106329314, LOC106335490, LOC106342828

These steps make up the pathway: Mugineic acid biosynthesis
Plant Reactome R-BOL-9025754

Part of: Response to iron deficiency